# Bacterial secretion system - Rodentibacter abscessus
KEGG pathway rabs03070
Organism: Rodentibacter abscessus (Prokaryotes > Bacteria > other Gammaproteobacteria > Rodentibacter)
Derived from the reference map by orthology, which does not show that the pathway is active here.
Only part of this genome's gene assignments is listed here.
Class: Environmental Information Processing > Membrane transport

Genes
secA (THUN1654_11380): preprotein translocase subunit SecA [K03070; EC 7.4.2.8]
secB (THUN1654_14860): preprotein translocase subunit SecB [K03071]
secE (THUN1654_12920): preprotein translocase subunit SecE [K03073]
secF (THUN1654_18010): preprotein translocase subunit SecF [K03074]
secG (THUN1654_10380): preprotein translocase subunit SecG [K03075]
secY (THUN1654_13280): preprotein translocase subunit SecY [K03076]
ffh (THUN1654_09640): signal recognition particle subunit SRP54 [K03106; EC 3.6.5.4]
ftsY (THUN1654_19170): fused signal recognition particle receptor [K03110]
tatA (THUN1654_18540): sec-independent protein translocase protein TatA [K03116]
tatB (THUN1654_18550): sec-independent protein translocase protein TatB [K03117]
tatC (THUN1654_18560): sec-independent protein translocase protein TatC [K03118]
virB11 (THUN1654_20590): type IV secretion system protein VirB11 [K03196; EC 7.4.2.8]
virB5 (THUN1654_20540): type IV secretion system protein VirB5 [K03200]
virB9 (THUN1654_20570): type IV secretion system protein VirB9 [K03204]
yajC (THUN1654_17990): preprotein translocase subunit YajC [K03210]
yidC (THUN1654_09650): YidC/Oxa1 family membrane protein insertase [K03217]
ehxD (THUN1654_01630): (GenBank) enterohemolysin T1SS ABC transporter subunit EhxD [K11003]
ehxB (THUN1654_01620): (GenBank) enterohemolysin T1SS ABC transporter permease/ATPase EhxB [K11004]
